Organism: Cedecea lapagei. Proteins placed by automatic annotation (unreviewed entries).

Sub-pathway: L-homoserine from L-aspartate
Step 1 of 3: aspartate kinase (EC 2.7.2.4). Genes: lysC (NCTC11466_04317, A0A447V818)
  L-aspartate + ATP = 4-phospho-L-aspartate + ADP [RHEA:23776]
Step 1 of 3: aspartate kinase (EC 2.7.2.4); homoserine dehydrogenase (EC 1.1.1.3). Genes: thrA (NCTC11466_03906, A0A3S4JE54), metL (NCTC11466_04484, A0A447V8E1)
  L-aspartate + ATP = 4-phospho-L-aspartate + ADP [RHEA:23776]
  L-homoserine + NAD(+) = L-aspartate 4-semialdehyde + NADH + H(+) [RHEA:15757]
  L-homoserine + NADP(+) = L-aspartate 4-semialdehyde + NADPH + H(+) [RHEA:15761]
Step 2 of 3: aspartate-semialdehyde dehydrogenase (EC 1.2.1.11). Genes: asd (NCTC11466_00133, A0A447UWF5)
  L-aspartate 4-semialdehyde + phosphate + NADP(+) = 4-phospho-L-aspartate + NADPH + H(+) [RHEA:24284]

Sub-pathway: L-methionine from L-homocysteine (MetE route)
Step 1 of 1: 5-methyltetrahydropteroyltriglutamate--homocysteine S-methyltransferase (EC 2.1.1.14). Genes: metE (NCTC11466_04401, A0A3S4IRL9)
  5-methyltetrahydropteroyltri-L-glutamate + L-homocysteine = tetrahydropteroyltri-L-glutamate + L-methionine [RHEA:21196]

Sub-pathway: L-methionine from L-homocysteine (MetH route)
Step 1 of 1: methionine synthase (EC 2.1.1.13). Genes: metH (NCTC11466_04324, A0A3S4IH69)
  (6S)-5-methyl-5,6,7,8-tetrahydrofolate + L-homocysteine = (6S)-5,6,7,8-tetrahydrofolate + L-methionine [RHEA:11172]

Sub-pathway: O-succinyl-L-homoserine from L-homoserine
Step 1 of 1: homoserine O-succinyltransferase (EC 2.3.1.46). Genes: metA (NCTC11466_04329, A0A447V7Y2)
  L-homoserine + succinyl-CoA = O-succinyl-L-homoserine + CoA [RHEA:22008]

Pathway: L-methionine biosynthesis via de novo pathway (amino-acid biosynthesis) in Cedecea lapagei.
